Limonene and pinene degradation - Alteromonas ulvae
KEGG pathway auv00903
Organism: Alteromonas ulvae (Prokaryotes > Bacteria > other Gammaproteobacteria > Alteromonas)
Derived from the reference map by orthology, which does not show that the pathway is active here.
Only part of this genome's gene assignments is listed here.
Class: Metabolism > Metabolism of terpenoids and polyketides

[Reactions]
- Perillyl aldehyde => Perillic acid. Perillyl aldehyde + H2O + NAD+ <=> Perillic acid + NADH + H+ (R06366, EC 1.2.1.3). Catalysed by aldehyde dehydrogenase (NAD+): ACOJR9_02405.
